Pathway: Carbon fixation in photosynthetic organisms - Bartonella taylorii
KEGG pathway btay00710
Organism: Bartonella taylorii (Prokaryotes > Bacteria > Alphaproteobacteria > Bartonella)
Derived from the reference map by orthology, which does not show that the pathway is active here.
Class: Metabolism > Energy metabolism

CAM (Crassulacean acid metabolism), light (module M00169, complete in this genome):
(1) (S)-Malate <=> Pyruvate + CO2. (S)-Malate + NADP+ <=> Pyruvate + CO2 + NADPH + H+ (R00216, EC 1.1.1.40). Catalysed by malate dehydrogenase (oxaloacetate-decarboxylating)(NADP+): LAJ60_01720, LAJ60_06680.
(2) Pyruvate => Phosphoenolpyruvate. ATP + Pyruvate + Orthophosphate <=> AMP + Phosphoenolpyruvate + Diphosphate (R00206, EC 2.7.9.1). Catalysed by pyruvate, orthophosphate dikinase: ppdK (LAJ60_08165).

Reductive pentose phosphate cycle (Calvin cycle) (module M00165, partly present):
(1) CO2 + D-Ribulose 1,5-bisphosphate => 3-Phospho-D-glycerate. Reaction R00024. No gene is listed for this step.
(2) 3-Phospho-D-glycerate => 3-Phospho-D-glyceroyl phosphate. ATP + 3-Phospho-D-glycerate <=> ADP + 3-Phospho-D-glyceroyl phosphate (R01512, EC 2.7.2.3). Catalysed by phosphoglycerate kinase: LAJ60_05420.
(3) 3-Phospho-D-glyceroyl phosphate => D-Glyceraldehyde 3-phosphate. D-Glyceraldehyde 3-phosphate + Orthophosphate + NAD+ <=> 3-Phospho-D-glyceroyl phosphate + NADH + H+ (R01061, EC 1.2.1.12). Catalysed by glyceraldehyde 3-phosphate dehydrogenase (phosphorylating): gap (LAJ60_05425).
(4) D-Glyceraldehyde 3-phosphate <=> Glycerone phosphate (R01015, EC 5.3.1.1). Catalysed by triosephosphate isomerase (TIM): tpiA (LAJ60_00455).
(5) D-Glyceraldehyde 3-phosphate + Glycerone phosphate => D-Fructose 1,6-bisphosphate. D-Fructose 1,6-bisphosphate <=> Glycerone phosphate + D-Glyceraldehyde 3-phosphate (R01068, EC 4.1.2.13). Catalysed by fructose-bisphosphate aldolase, class I: LAJ60_05415.
(6) D-Fructose 1,6-bisphosphate => D-Fructose 6-phosphate. D-Fructose 1,6-bisphosphate + H2O <=> D-Fructose 6-phosphate + Orthophosphate (R00762, EC 3.1.3.11). Catalysed by fructose-1,6-bisphosphatase II / sedoheptulose-1,7-bisphosphatase: glpX (LAJ60_02010).
(7) D-Fructose 6-phosphate + D-Glyceraldehyde 3-phosphate <=> D-Erythrose 4-phosphate + D-Xylulose 5-phosphate (R01067, EC 2.2.1.1). Catalysed by transketolase: tkt (LAJ60_05435), LAJ60_07490, LAJ60_07495.
(8) D-Erythrose 4-phosphate + Glycerone phosphate => Sedoheptulose 1,7-bisphosphate. Sedoheptulose 1,7-bisphosphate <=> Glycerone phosphate + D-Erythrose 4-phosphate (R01829, EC 4.1.2.13). Catalysed by fructose-bisphosphate aldolase, class I: LAJ60_05415.
(9) From the product of step 7: D-Erythrose 4-phosphate + D-Fructose 6-phosphate => Sedoheptulose 7-phosphate + D-Glyceraldehyde 3-phosphate. Sedoheptulose 7-phosphate + D-Glyceraldehyde 3-phosphate <=> D-Erythrose 4-phosphate + D-Fructose 6-phosphate (R08575, EC 2.2.1.2). Catalysed by transaldolase: fsa (LAJ60_05570).
(10) From the product of step 8: Sedoheptulose 1,7-bisphosphate => Sedoheptulose 7-phosphate. Sedoheptulose 1,7-bisphosphate + H2O <=> Sedoheptulose 7-phosphate + Orthophosphate (R01845, EC 3.1.3.11, 3.1.3.37). Catalysed by fructose-1,6-bisphosphatase II / sedoheptulose-1,7-bisphosphatase: glpX.
(11) Sedoheptulose 7-phosphate + D-Glyceraldehyde 3-phosphate <=> D-Ribose 5-phosphate + D-Xylulose 5-phosphate (R01641, EC 2.2.1.1). Catalysed by transketolase: tkt, LAJ60_07490, LAJ60_07495.
(12) D-Ribose 5-phosphate <=> D-Ribulose 5-phosphate (R01056, EC 5.3.1.6). Catalysed by ribose 5-phosphate isomerase A: rpiA (LAJ60_00835).
(13) From the product of step 11: D-Xylulose 5-phosphate => D-Ribulose 5-phosphate. D-Ribulose 5-phosphate <=> D-Xylulose 5-phosphate (R01529, EC 5.1.3.1). Catalysed by ribulose-phosphate 3-epimerase: rpe (LAJ60_01865).
(14) D-Ribulose 5-phosphate => D-Ribulose 1,5-bisphosphate. Reaction R01523. No gene is listed for this step.

Further reactions:
- Oxaloacetate => (S)-Malate. (S)-Malate + NAD+ <=> Oxaloacetate + NADH + H+ (R00342, EC 1.1.1.37). Catalysed by malate dehydrogenase: mdh (LAJ60_06150).

Modules complete in this genome:
- CAM (Crassulacean acid metabolism), light (M00169)
